Organism: Cucumis sativus L.
Source: MapMan bin assignment (PLAZA 5.0)

Genes assigned to this bin (1):
- CsaV3_6G052970

MapMan bin: DNA damage response > DNA repair polymerase activities > DNA polymerase eta (POLH)
Identifier: 14.2.1
Parent bin: DNA damage response > DNA repair polymerase activities
